# Photosynthesis > photophosphorylation > chlororespiration > NADH dehydrogenase-like (NDH) complex > subcomplex A > component NdhH

Organism: Triticum dicoccoides
Source: MapMan bin assignment (PLAZA 5.0)

Genes assigned to this bin (1):
- TRIDC3AG060960

Identifier: 1.1.8.1.2.1
Parent bin: Photosynthesis > photophosphorylation > chlororespiration > NADH dehydrogenase-like (NDH) complex > subcomplex A
